Galactose metabolism in Bariatricus massiliensis AT12
Subsystem of EMBL GEMs Bariatricus massiliensis AT12, a genome-scale metabolic model of Bariatricus massiliensis AT12. It holds 4 reactions and 2 genes.
The model file names no subsystems; reactions are grouped by the subsystem or pathway that their identifiers have in BiGG, VMH, KEGG or MetaCyc, so a group may be only a fragment of its pathway.

- Alpha-D-Galactose 1-phosphate + H+ + UTP <-> Diphosphate + UDPgalactose in the cytosol. Galactose 1 phosphate uridylyltransferase (EC 2.7.7.64), encoded by WP_066732218.1.
- H2O + Raffinose -> D-Galactose + Sucrose in the cytosol. Raffinose galactohydrolase (EC 3.2.1.22), encoded by WP_066733084.1.
- H2O + Tryptophanyl-beta-D-glucuronide -> D-Glucuronate + H+ + L-Tryptophan in the cytosol. Beta-glucuronidase (tryptophanyl), no gene assigned.
- L-Tryptophan + UDP-D-glucuronate <-> UDP + Tryptophanyl-beta-D-glucuronide in the cytosol. Glucuronosyltransferase (tryptophanyl), no gene assigned.